Alanine and aspartate metabolism in Streptococcus anginosus F0211
Subsystem of AGORA2 Streptococcus anginosus F0211, a genome-scale metabolic model of Streptococcus anginosus F0211, version 2.01. It holds 7 reactions and 6 genes.

- L-alanine + Water + Nicotinamide adenine dinucleotide => proton + Nicotinamide adenine dinucleotide - reduced + Ammonium + Pyruvate in the cytosol. L-alanine dehydrogenase (EC 1.4.1.1), encoded by 706437.3.1702.peg.
- L-alanine <=> D-alanine in the cytosol. Alanine Racemase (EC 5.1.1.1), encoded by 706437.3.4.peg. Rhea 20252; KEGG R00401; MetaNetX MNXR95693.
- 2 D-alanine + ATP => ADP + D-Alanyl-D-alanine + proton + hydrogenphosphate in the cytosol. D-alanine--D-alanine ligase (EC 6.3.2.4), no gene assigned. MetaNetX MNXR614.
- N(omega)-(L-Arginino)succinate <=> L-arginine + Fumarate in the cytosol. Argininosuccinate Lyase (EC 4.3.2.1), encoded by 706437.3.420_25.peg. Rhea 24023; KEGG R01086; MetaNetX MNXR95948.
- N-acetyl-L-aspartate(2-) + Water => Acetate + L-aspartate in the cytosol. N-Acetyl-L-Aspartate Amidohydrolase (EC 3.5.1.15), encoded by HMPREF0813_RS05505. MetaNetX MNXR101806.
- 2-Oxoglutarate + L-aspartate <=> L-glutamate + Oxaloacetate in the cytosol. Aspartate Transaminase (EC 2.6.1.1), encoded by 706437.3.1553.peg. Rhea 21827; KEGG R00355; MetaNetX MNXR96079.
- L-asparagine + Water => L-aspartate + Ammonium in the cytosol. L-Asparagine Amidohydrolase / Cyanoamino Acid Metabolism / Nitrogen Metabolism Ec:3.5.1.1 Ec:3.5.1.38, encoded by 706437.3.2_15.peg. MetaNetX MNXR81754.

Genes: 706437.3.1702.peg, 706437.3.4.peg, 706437.3.420_25.peg, 706437.3.1553.peg, HMPREF0813_RS05505, 706437.3.2_15.peg